AGORA2 Brevibacterium casei S18: Fructose and mannose metabolism
Organism: Brevibacterium casei S18
9 reactions and 10 genes.

1. Fucokinase, EC 2.7.1.52
   ATP + L-fucose -> ADP + L-Fucose 1-phosphate + proton  (cytosol)
   Genes: g.25726.CDS.3142

2. Mannose-1-Phosphate Guanylyltransferase (GDP), EC 2.7.7.22
   GDP + proton + D-Mannose 1-phosphate -> GDP-alpha-D-mannose(2-) + hydrogenphosphate  (cytosol)
   Genes: g.25726.CDS.2843 or g.25726.CDS.2843

3. Phosphomannomutase, EC 5.4.2.8
   D-Mannose 1-phosphate <-> D-Mannose 6-phosphate  (cytosol)
   Genes: g.25726.CDS.35 or g.25726.CDS.654

4. Mannose-6-Phosphate Isomerase, EC 5.3.1.8
   D-Mannose 6-phosphate <-> D-Fructose 6-phosphate  (cytosol)
   Genes: g.25726.CDS.361

5. xylose isomerase, EC 5.3.1.5
   D-glucose <-> D-Fructose  (cytosol)
   Genes: g.25726.CDS.1366

6. Hexokinase (D-Fructose:ATP), EC 2.7.1.1, 2.7.1.4
   ATP + D-Fructose -> ADP + D-Fructose 6-phosphate + proton  (cytosol)
   Genes: g.25726.CDS.407

7. Ketohexokinase, EC 2.7.1.3
   ATP + D-Fructose -> ADP + D-Fructose 1-phosphate + proton  (cytosol)
   Genes: g.25726.CDS.704

8. D-Fructose 1-Phosphate D-Glyceraldehyde-3-Phosphate-Lyase, EC 4.1.2.13
   D-Fructose 1-phosphate <-> Dihydroxyacetone phosphate + D-Glyceraldehyde  (cytosol)
   Genes: g.25726.CDS.2850

9. Triokinase, EC 2.7.1.28
   ATP + D-Glyceraldehyde -> ADP + Glyceraldehyde 3-phosphate + proton  (cytosol)
   Genes: g.25726.CDS.1117

Genes: g.25726.CDS.2850, g.25726.CDS.3142, g.25726.CDS.407, g.25726.CDS.704, g.25726.CDS.2843, g.25726.CDS.361, g.25726.CDS.35, g.25726.CDS.654, g.25726.CDS.1117, g.25726.CDS.1366